# Flagellar assembly - Halioglobus japonicus
KEGG pathway hja02040
Organism: Halioglobus japonicus (Prokaryotes > Bacteria > other Gammaproteobacteria > Halioglobus)
The steps and any description are KEGG's general ones. This genome's genes are matched to them by orthology.
Class: Cellular Processes > Cell motility

## Genes
- BST95_07440: flagellar hook-basal body complex protein FliE [K02408]
- BST95_07430: flagellar M-ring protein FliF [K02409]
- BST95_07425: flagellar motor switch protein FliG [K02410]
- BST95_07420: hypothetical protein [K02411]
- BST95_07415: flagellum-specific ATP synthase FliI [K02412; EC 7.4.2.8]
- BST95_07410: hypothetical protein [K02413]
- BST95_07405: hypothetical protein [K02414]
- BST95_07400: hypothetical protein [K02415]
- BST95_07395: flagellar motor switch protein FliM [K02416]
- BST95_07390: flagellar motor switch protein FliN [K02417]
- BST95_07385: hypothetical protein [K02418]
- BST95_07380: flagellar biosynthetic protein FliP [K02419]
- BST95_07375: flagellar biosynthetic protein FliQ [K02420]
- BST95_07370: flagellar biosynthetic protein FliR [K02421]
- BST95_07580: flagellar biosynthesis protein FlhA [K02400]
- BST95_07575: flagellar biosynthesis protein FlhB [K02401]
- BST95_07310: flagella basal body P-ring formation protein FlgA [K02386]
- BST95_07315: flagellar basal-body rod protein FlgB [K02387]
- BST95_07320: flagellar basal body rod protein FlgC [K02388]
- BST95_07325: hypothetical protein [K02389]
- flgE (BST95_07330): flagellar hook protein FlgE [K02390]
- flgF (BST95_07335): flagellar biosynthesis protein FlgF [K02391]
- BST95_07340: flagellar basal-body rod protein FlgG [K02392]
- flgH (BST95_07345): flagellar basal body L-ring protein [K02393]
- BST95_07350: flagellar biosynthesis protein FlgI [K02394]
- BST95_07355: flagellar rod assembly protein/muramidase FlgJ [K02395]
- BST95_07360: flagellar hook protein [K02396]
- BST95_07365: flagellar biosynthesis protein FlgL [K02397]
- BST95_07455: flagellin [K02406]
- BST95_07465: hypothetical protein [K02407]
- BST95_07470: flagellar export chaperone FliS [K02422]
- BST95_07605: flagellar motor protein PomA [K02556]
- BST95_07510: hypothetical protein [K02557]
- BST95_07610: hypothetical protein [K02557]
- BST95_07305: flagellar biosynthesis anti-sigma factor FlgM [K02398]
- BST95_07300: hypothetical protein [K02399]
- BST95_01315: RNA polymerase sigma factor RpoD [K03086]
- BST95_07490: hypothetical protein [K02403]
- BST95_07495: transcriptional regulator FlhC [K02402]
- fliA (BST95_07600): RNA polymerase sigma factor FliA [K02405]
